AGORA2 Paeniclostridium sordellii SSCC18392: CoA synthesis
Organism: Paeniclostridium sordellii SSCC18392
9 reactions and 7 genes.
Reactions are grouped by the subsystem they have in other AGORA2 strains.

1. acyl-carrier protein synthase, EC 2.7.8.7
   apoprotein + CoA => acyl carrier protein + H+ + adenosine 3,5-bismonophosphate(4-)  (cytoplasm)
   Genes: Paeniclostridium_sordellii_SSCC18392__.RAST.CDS.3315

2. 3-methyl-2-oxobutanoate hydroxymethyltransferase, EC 2.1.2.11
   3-methyl-2-oxobutanoate + H2O + 5,10-Methylenetetrahydrofolate => 2-Dehydropantoate + 5,6,7,8-Tetrahydrofolate  (cytoplasm)
   Genes: Paeniclostridium_sordellii_SSCC18392__.RAST.CDS.1700

3. pantothenate synthase, EC 6.3.2.1
   beta-alanine + ATP + (R)-Pantoate => AMP + H+ + (R)-Pantothenate + Diphosphate  (cytoplasm)
   Genes: Paeniclostridium_sordellii_SSCC18392__.RAST.CDS.1699

4. Pantothenate Kinase, EC 2.7.1.33
   ATP + (R)-Pantothenate => D-4-Phosphopantothenate + ADP + H+  (cytoplasm)
   Genes: Paeniclostridium_sordellii_SSCC18392__.RAST.CDS.2990

5. Phosphopantothenate-Cysteine Ligase, EC 6.3.2.-, 6.3.2.5
   D-4-Phosphopantothenate + ATP + L-cysteine => N-((R)-4-Phosphopantothenoyl)-L-cysteine + AMP + H+ + Diphosphate  (cytoplasm)
   Genes: Paeniclostridium_sordellii_SSCC18392__.RAST.CDS.2516

6. Phosphopantothenoylcysteine Decarboxylase, EC 4.1.1.36
   N-((R)-4-Phosphopantothenoyl)-L-cysteine + H+ => CO2 + Pantetheine 4-phosphate  (cytoplasm)
   Genes: Paeniclostridium_sordellii_SSCC18392__.RAST.CDS.2516 and Paeniclostridium_sordellii_SSCC18392__.RAST.CDS.2516

7. Phosphopantetheine Adenylyltransferase (Ec 2.7.7.3)
   ATP + H+ + Pantetheine 4-phosphate => Dephospho-CoA + Diphosphate  (cytoplasm)
   Genes: Paeniclostridium_sordellii_SSCC18392__.RAST.CDS.2497

8. Dephospho Coenzyme A Kinase, EC 2.7.1.24
   ATP + Dephospho-CoA => ADP + CoA + H+  (cytoplasm)
   Genes: Paeniclostridium_sordellii_SSCC18392__.RAST.CDS.2191

9. (R)-4-Phosphopantothenate:L-Cysteine Ligase Ec:6.3.2.5
   D-4-Phosphopantothenate + CTP + L-cysteine => N-((R)-4-Phosphopantothenoyl)-L-cysteine + CMP + H+ + Diphosphate  (cytoplasm)
   Genes: Paeniclostridium_sordellii_SSCC18392__.RAST.CDS.2516

Genes: Paeniclostridium_sordellii_SSCC18392__.RAST.CDS.3315, Paeniclostridium_sordellii_SSCC18392__.RAST.CDS.2191, Paeniclostridium_sordellii_SSCC18392__.RAST.CDS.1700, Paeniclostridium_sordellii_SSCC18392__.RAST.CDS.1699, Paeniclostridium_sordellii_SSCC18392__.RAST.CDS.2990, Paeniclostridium_sordellii_SSCC18392__.RAST.CDS.2516, Paeniclostridium_sordellii_SSCC18392__.RAST.CDS.2497